# Base excision repair - Apteryx rowi (Okarito brown kiwi)
KEGG pathway arow03410
Organism: Apteryx rowi (Okarito brown kiwi) (Eukaryotes > Animals > Birds > Palaeognathae)
Derived from the reference map by orthology, which does not show that the pathway is active here.
Class: Genetic Information Processing > Replication and repair

Genes
  OGG1 (112976595): N-glycosylase/DNA lyase [K03660; EC 3.2.2.-, 4.2.99.18]
  NTHL1 (112975486): endonuclease III-like protein 1 [K10773; EC 3.2.2.-, 4.2.99.18]
  NEIL1 (112967248): endonuclease 8-like 1 isoform X1 [K10567; EC 3.2.2.-, 4.2.99.18]
  NEIL2 (112963764): endonuclease 8-like 2 [K10568; EC 3.2.2.-, 4.2.99.18]
  NEIL3 (112966788): endonuclease 8-like 3 [K10569; EC 3.2.2.-, 4.2.99.18]
  UNG (112963340): uracil-DNA glycosylase [K03648; EC 3.2.2.27]
  MUTYH (112975940): adenine DNA glycosylase [K03575; EC 3.2.2.31]
  MPG (112973123): DNA-3-methyladenine glycosylase [K03652; EC 3.2.2.21]
  MBD4 (112970431): methyl-CpG-binding domain protein 4 isoform X1 [K10801; EC 3.2.2.-]
  TDG (112961527): G/T mismatch-specific thymine DNA glycosylase isoform X1 [K20813; EC 3.2.2.29]
  112965165: uncharacterized protein LOC112965165 [K10771; EC 3.1.11.2]
  TDP1 (112972633): tyrosyl-DNA phosphodiesterase 1 isoform X1 [K10862; EC 3.1.4.-]
  POLB (112974189): DNA polymerase beta isoform X1 [K02330; EC 2.7.7.7, 4.2.99.-]
  POLL (112967885): DNA polymerase lambda isoform X1 [K03512; EC 2.7.7.7, 4.2.99.-]
  HMGB1 (112970342): high mobility group protein B1 [K10802]
  PARP1 (112963431): poly [ADP-ribose] polymerase 1 [K24070; EC 2.4.2.30]
  PARP4 (112968343): poly [ADP-ribose] polymerase 4 isoform X1 [K10798; EC 2.4.2.-]
  PARP3 (112963656): poly [ADP-ribose] polymerase 3 isoform X1 [K10798; EC 2.4.2.-]
  PARG (112968070): poly(ADP-ribose) glycohydrolase [K07759; EC 3.2.1.143]
  ADPRS (112975660): poly(ADP-ribose) glycohydrolase ARH3 isoform X1 [K11687; EC 3.2.1.143]
  APTX (112975299): aprataxin [K10863; EC 3.6.1.70, 3.6.1.71, 3.6.1.72]
  XRCC1 (112961382): DNA repair protein XRCC1 isoform X1 [K10803]
  POLG (112963493): DNA polymerase subunit gamma-1 [K02332; EC 2.7.7.7]
  POLG2 (112966935): DNA polymerase subunit gamma-2, mitochondrial [K02333]
  LIG3 (112965054): DNA ligase 3 [K10776; EC 6.5.1.1]
  POLD2 (112971250): DNA polymerase delta subunit 2 [K02328]
  POLD3 (112972588): DNA polymerase delta subunit 3 isoform X1 [K03504]
  POLE (112973896): DNA polymerase epsilon catalytic subunit A [K02324; EC 2.7.7.7]
  POLE2 (112961216): DNA polymerase epsilon subunit 2 isoform X1 [K02325; EC 2.7.7.7]
  POLE3 (112963046): DNA polymerase epsilon subunit 3 [K02326; EC 2.7.7.7]
  POLE4 (112967611): DNA polymerase epsilon subunit 4 [K03506; EC 2.7.7.7]
  PCNA (112973662): proliferating cell nuclear antigen [K04802]
  RFC1 (112975359): replication factor C subunit 1 isoform X1 [K10754]
  RFC2 (112965049): replication factor C subunit 2 isoform X1 [K10755]
  RFC4 (112968540): replication factor C subunit 4 isoform X1 [K10755]
  RFC5 (112976785): replication factor C subunit 5 [K10756]
  RFC3 (112978568): replication factor C subunit 3 isoform X1 [K10756]
  FEN1 (112978451): flap endonuclease 1 [K04799; EC 3.1.-.-]
  LIG1 (112977338): DNA ligase 1 isoform X1 [K10747; EC 6.5.1.1, 6.5.1.6, 6.5.1.7]
